Organism: Idiomarina fontislapidosi. Proteins placed by automatic annotation (unreviewed entries).

Member: anhydro-N-acetylmuramic acid kinase (EC 2.7.1.170). Genes: anmK (CWE25_05615, A0A432Y853)
  1,6-anhydro-N-acetyl-beta-muramate + ATP + H2O = N-acetyl-D-muramate 6-phosphate + ADP + H(+) [RHEA:24952]

Pathway: 1,6-anhydro-N-acetylmuramate degradation (amino-sugar metabolism) in Idiomarina fontislapidosi.
